EMBL GEMs Nitrosomonas marina Nm22: Alternate Carbon Metabolism
Organism: Nitrosomonas marina Nm22
60 reactions and 43 genes.
The model file names no subsystems; reactions are grouped by the subsystem or pathway that their identifiers have in BiGG, VMH, KEGG or MetaCyc, so a group may be only a fragment of its pathway.

1. 2hh24dd hydratase
   H2O + 2-Hydroxyhepta-2-4-dienedioate -> 2,4-Dihydroxyhept-2-enedioate  (cytosol)

2. 2,4-dihydroxyhept-2-ene-1,7-dioic acid aldolase, EC 4.1.2.52
   2,4-Dihydroxyhept-2-enedioate -> Pyruvate + Succinic semialdehyde  (cytosol)
   Genes: WP_090627218.1

3. Methylisocitrate lyase, EC 4.1.3.30
   Methylisocitrate <-> Pyruvate + Succinate  (cytosol)
   Genes: WP_090633783.1

4. 3-oxoacid CoA-transferase (Succinyl-CoA: 3-methylbutanoate)
   Succinyl-CoA + 3-Methylbutanoic acid <-> Succinate + Isovaleryl-CoA  (cytosol)
   Genes: WP_090630339.1

5. 4-methyl-2-oxopentaoate dehydrogenase (ferredoxin)
   4-Methyl-2-oxopentanoate + CoA + Ferredoxin (oxidized form 4:2) <-> CO2 + H+ + Isovaleryl-CoA + Ferredoxin (reduced form 4:2)  (cytosol)

6. Butyraldehyde:ferredoxin oxidoreductase
   Butanal + H2O + Ferredoxin (oxidized form 4:2) <-> Butyrate (n-C4:0) + 3 H+ + Ferredoxin (reduced form 4:2)  (cytosol)

7. 3-methyl-2-oxobutanoate dehydrogenase (ferredoxin)
   3-Methyl-2-oxobutanoate + CoA + Ferredoxin (oxidized form 4:2) <-> CO2 + H+ + Isobutyryl-CoA + Ferredoxin (reduced form 4:2)  (cytosol)

8. 3-methyl-2-oxopentanoate dehydrogenase (ferredoxin)
   (S)-3-Methyl-2-oxopentanoate + CoA + Ferredoxin (oxidized form 4:2) <-> CO2 + H+ + 2-Methylbutanoyl-CoA + Ferredoxin (reduced form 4:2)  (cytosol)

9. Acetate-CoA ligase (ADP-forming), EC 6.2.1.13
   ATP + CoA + Propionate (n-C3:0) -> ADP + Phosphate + Propanoyl-CoA  (cytosol)

10. 2-methylcitrate synthase, EC 2.3.3.5
   H2O + Oxaloacetate + Propanoyl-CoA -> 2-Methylcitrate + CoA + H+  (cytosol)

11. 2-methylcitrate dehydratase, EC 4.2.1.79
   2-Methylcitrate -> Cis-2-Methylaconitate + H2O  (cytosol)

12. 2-methylisocitrate dehydratase, EC 4.2.1.99
   Cis-2-Methylaconitate + H2O <-> Methylisocitrate  (cytosol)
   Genes: WP_090627891.1

13. N-acetylmuramate 6-phosphate hydrolase, EC 4.2.1.126
   N-acetylmuramate 6-phosphate + H2O -> N-Acetyl-D-glucosamine 6-phosphate + D-Lactate  (cytosol)

14. Alcohol dehydrogenase (methanol), EC 1.1.1.244
   Methanol + NAD+ <-> Formaldehyde + H+ + NADH  (cytosol)
   Genes: WP_090627803.1

15. Alcohol dehydrogenase (glycerol), EC 1.1.1.72
   D-Glyceraldehyde + H+ + NADH <-> Glycerol + NAD+  (cytosol)
   Genes: WP_090628314.1 or WP_090629942.1

16. Glycerol kinase, EC 2.7.1.30
   ATP + Glycerol -> ADP + Glycerol 3-phosphate + H+  (cytosol)
   Genes: WP_090632875.1

17. Glycerol-3-phosphate dehydrogenase (NADP), EC 1.1.1.94
   Glycerol 3-phosphate + NADP+ <-> Dihydroxyacetone phosphate + H+ + NADPH  (cytosol)
   Genes: WP_090631193.1

18. Alcohol dehydrogenase (butanol), EC 1.1.1, 1.1.1.-
   NAD+ + Butanol <-> Butanal + H+ + NADH  (cytosol)
   Genes: WP_090628314.1

19. Aldehyde dehydrogenase (butanal, NAD)
   Butanal + H2O + NAD+ -> Butyrate (n-C4:0) + 2 H+ + NADH  (cytosol)
   Genes: WP_090627154.1

20. Allantoate amidohydrolase, EC 3.5.3.9
   Allantoate + 2 H+ + 2 H2O -> CO2 + 2 Ammonium + (-)-Ureidoglycolate  (cytosol)
   Genes: WP_090633479.1

21. L-fucose isomerase, EC 5.3.1.3
   D Arabinose <-> D-Ribulose  (cytosol)
   Genes: WP_090632643.1

22. 3,5-cyclic-nucleotide phosphodiesterase
   H2O + Cyclic diguanosine monophosphate -> H+ + 5-Phosphoguanylyl(3->5)guanosine  (cytosol)
   Genes: WP_090626928.1 or WP_090627037.1 or WP_090628459.1 or WP_090631245.1 or WP_090632309.1 or WP_090632556.1 or WP_090634134.1

23. Deoxyribokinase, EC 2.7.1.15
   ATP + Deoxyribose -> 2-Deoxy-D-ribose 5-phosphate + ADP + H+  (cytosol)

24. Deoxyribose-phosphate aldolase, EC 4.1.2.4
   2-Deoxy-D-ribose 5-phosphate -> Acetaldehyde + Glyceraldehyde 3-phosphate  (cytosol)

25. Aldehyde dehydrogenase (acetaldehyde, NAD), EC 1.2.1.5
   Acetaldehyde + H2O + NAD+ -> Acetate + 2 H+ + NADH  (cytosol)
   Genes: WP_090627154.1

26. Phosphopentomutase 2 (deoxyribose), EC 5.4.2.7
   2-Deoxy-D-ribose 1-phosphate <-> 2-Deoxy-D-ribose 5-phosphate  (cytosol)

27. Fatty acid oxidation (Butanoyl-CoA )
   Butanoyl-CoA + FAD + H2O + NAD+ -> Acetoacetyl-CoA + FADH2 + H+ + NADH  (cytosol)
   Genes: WP_090629808.1 and WP_090632863.1

28. Formyl-CoA Transferase, EC 2.8.3.16
   Formyl-CoA + Oxalate <-> Formate + Oxalyl-CoA  (cytosol)
   Genes: WP_090627242.1

29. Galactokinase, EC 2.7.1.6
   ATP + D-Galactose <-> ADP + Alpha-D-Galactose 1-phosphate + H+  (cytosol)

30. UDPglucose--hexose-1-phosphate uridylyltransferase, EC 2.7.7.12
   Alpha-D-Galactose 1-phosphate + UDPglucose <-> D-Glucose 1-phosphate + UDPgalactose  (cytosol)

31. UDPglucose 4-epimerase, EC 5.1.3.2
   UDPglucose <-> UDPgalactose  (cytosol)
   Genes: WP_090626902.1 or WP_090628978.1 or WP_090630616.1 or WP_090632007.1 or WP_090633463.1 or WP_090634376.1

32. Glucarate dehydratase, EC 4.2.1.40
   D-Glucarate -> 5-Dehydro-4-deoxy-D-glucarate + H2O  (cytosol)

33. 5-dehydro-4-deoxyglucarate aldolase, EC 4.1.2.20
   5-Dehydro-4-deoxy-D-glucarate -> 2-Hydroxy-3-oxopropanoate + Pyruvate  (cytosol)
   Genes: WP_090627218.1

34. Tartronate semialdehyde reductase, EC 1.1.1.60
   2-Hydroxy-3-oxopropanoate + H+ + NADH <-> (R)-Glycerate + NAD+  (cytosol)
   Genes: WP_090629141.1

35. Hexokinase (D-mannose:ATP), EC 2.7.1.7
   ATP + D-Mannose -> ADP + H+ + D-Mannose 6-phosphate  (cytosol)
   Genes: WP_090626845.1

36. Mannose-6-phosphate isomerase, EC 5.3.1.8
   D-Mannose 6-phosphate <-> D-Fructose 6-phosphate  (cytosol)
   Genes: WP_090630619.1

37. Phosphomannomutase, EC 5.4.2.8
   D-Mannose 1-phosphate <-> D-Mannose 6-phosphate  (cytosol)
   Genes: WP_090627167.1

38. Hexokinase (D-fructose:ATP), EC 2.7.1.4
   ATP + D-Fructose -> ADP + D-Fructose 6-phosphate + H+  (cytosol)
   Genes: WP_090626845.1

39. Hydroxypyruvate reductase (NADH), EC 1.1.1.81
   H+ + Hydroxypyruvate + NADH -> (R)-Glycerate + NAD+  (cytosol)
   Genes: WP_090626900.1 or WP_090631631.1

40. Lactaldehyde dehydrogenase, EC 1.2.1.22
   H2O + L-Lactaldehyde + NAD+ -> 2 H+ + L-Lactate + NADH  (cytosol)
   Genes: WP_090627154.1 or WP_090629942.1

41. Lacaldehyde reductase (S-propane-1,2-diol forming), EC 1.1.1.77
   H+ + L-Lactaldehyde + NADH <-> (S)-Propane-1,2-diol + NAD+  (cytosol)
   Genes: WP_090627154.1 or WP_090633096.1

42. Phenylacetate-CoA ligase, EC 6.2.1.30
   ATP + CoA + Phenylacetic acid -> AMP + Phenylacetyl-CoA + Diphosphate  (cytosol)
   Genes: WP_090628157.1

43. Phosphoglycolate phosphatase, EC 3.1.3.18
   2-Phosphoglycolate + H2O -> Glycolate + Phosphate  (cytosol)
   Genes: WP_090628486.1 or WP_090628747.1

44. Glycolate oxidase
   Glycolate + Ubiquinone-8 -> Glyoxylate + Ubiquinol-8  (cytosol)
   Genes: (WP_090628995.1 and WP_090628998.1) or (WP_090628995.1 and WP_090628998.1 and WP_090629000.1)

45. Glycolate oxidase
   Glycolate + Menaquinone 8 -> Glyoxylate + Menaquinol 8  (cytosol)
   Genes: (WP_090628995.1 and WP_090628998.1) or (WP_090628995.1 and WP_090628998.1 and WP_090629000.1)

46. Glycolate oxidase
   2-Demethylmenaquinone 8 + Glycolate -> 2-Demethylmenaquinol 8 + Glyoxylate  (cytosol)
   Genes: (WP_090628995.1 and WP_090628998.1) or (WP_090628995.1 and WP_090628998.1 and WP_090629000.1)

47. Ribokinase, EC 2.7.1.15
   ATP + D-Ribose -> ADP + H+ + Alpha-D-Ribose 5-phosphate  (cytosol)

48. Amylomaltase (maltotriose), EC 2.4.1.25
   Maltose + Maltotriose -> D-Glucose + Maltotetraose  (cytosol)

49. Amylomaltase (maltotetraose), EC 2.4.1.25
   Maltose + Maltotetraose -> D-Glucose + Maltopentaose  (cytosol)

50. Amylomaltase (maltopentaose), EC 2.4.1.25
   Maltose + Maltopentaose -> D-Glucose + Maltohexaose  (cytosol)

51. Amylomaltase (maltohexaose), EC 2.4.1.25
   Maltose + Maltohexaose -> D-Glucose + Maltoheptaose  (cytosol)

52. Maltooligosyltrehalose synthase (maltoheptaose)
   Maltoheptaose -> Maltopentaosyltrehalose  (cytosol)
   Genes: WP_090634357.1

53. Maltooligosyltrehalose trehalohydrolase (maltopentaosyltrehalose)
   H2O + Maltopentaosyltrehalose -> Maltopentaose + Trehalose  (cytosol)
   Genes: WP_090634393.1

54. Maltooligosyltrehalose synthase (maltopentaose)
   Maltopentaose -> Maltotriosyltrehalose  (cytosol)
   Genes: WP_090634357.1

55. Maltooligosyltrehalose trehalohydrolase (maltotriosyltrehalose)
   H2O + Maltotriosyltrehalose -> Maltotriose + Trehalose  (cytosol)
   Genes: WP_090634393.1

56. Maltose trehalose isomerase, EC 5.4.99.16
   Trehalose <-> Maltose  (cytosol)

57. Maltooligosyltrehalose synthase (maltohexaose)
   Maltohexaose -> Maltotetraosyltrehalose  (cytosol)
   Genes: WP_090634357.1

58. Maltooligosyltrehalose trehalohydrolase (maltotetraosyltrehalose)
   H2O + Maltotetraosyltrehalose -> Maltotetraose + Trehalose  (cytosol)
   Genes: WP_090634393.1

59. Maltooligosyltrehalose synthase (maltotetraose)
   Maltotetraose -> Maltosyltrehalose  (cytosol)
   Genes: WP_090634357.1

60. Maltooligosyltrehalose trehalohydrolase (maltosyltrehalose)
   H2O + Maltosyltrehalose -> Maltose + Trehalose  (cytosol)
   Genes: WP_090634393.1

Genes: WP_090627803.1, WP_090628314.1, WP_090629942.1, WP_090627154.1, WP_090633479.1, WP_090632643.1, WP_090626928.1, WP_090627037.1, WP_090628459.1, WP_090631245.1, WP_090632309.1, WP_090632556.1, WP_090634134.1, WP_090627218.1, WP_090629808.1, WP_090632863.1, WP_090627242.1, WP_090631193.1, WP_090628995.1, WP_090628998.1, WP_090629000.1, WP_090632875.1, WP_090626845.1, WP_090626900.1, WP_090631631.1, WP_090633096.1, WP_090630619.1, WP_090633783.1, WP_090627891.1, WP_090634393.1, WP_090634357.1, WP_090630339.1, WP_090628157.1, WP_090628486.1, WP_090628747.1, WP_090627167.1, WP_090629141.1, WP_090626902.1, WP_090628978.1, WP_090630616.1, WP_090632007.1, WP_090633463.1, WP_090634376.1